Peptidoglycan recycling in Aliiroseovarius sediminilitoris

Class: Cell wall biogenesis. Proteins placed by automatic annotation (unreviewed entries).

Member: anhydro-N-acetylmuramic acid kinase (EC 2.7.1.170). Genes: anmK (SAMN05444851_2095, A0A1I0Q0M0)
  1,6-anhydro-N-acetyl-beta-muramate + ATP + H2O = N-acetyl-D-muramate 6-phosphate + ADP + H(+) [RHEA:24952]
